Organism: Coffea canephora
Source: MapMan bin assignment (PLAZA 5.0)

Genes assigned to this bin (1):
- Cc01_g08740

MapMan bin: Chromatin organisation > DNA methylation > cytosine methylation reader activities > methylation reader (MBD5-6)
Identifier: 12.5.4.2
Parent bin: Chromatin organisation > DNA methylation > cytosine methylation reader activities
